EMBL GEMs Colwellia psychrerythraea 34H 34H BAA 681: Lipopolysaccharide Biosynthesis / Recycling
Organism: Colwellia psychrerythraea 34H 34H BAA 681
19 reactions and 14 genes.
The model file names no subsystems; reactions are grouped by the subsystem or pathway that their identifiers have in BiGG, VMH, KEGG or MetaCyc, so a group may be only a fragment of its pathway.

- D-Arabinose 5-phosphate + H2O + Phosphoenolpyruvate => 3-Deoxy-D-manno-octulosonate 8-phosphate + Phosphate in the cytosol. 3-deoxy -D-manno-octulosonic -acid 8-phosphate synthase (EC 2.5.1.55), encoded by WP_011044307.1.
- H2O + 3-Deoxy-D-manno-octulosonate 8-phosphate => 3-Deoxy-D-manno-2-octulosonate + Phosphate in the cytosol. 3-deoxy-manno-octulosonate-8-phosphatase (EC 3.1.3.45), encoded by WP_011045268.1.
- CTP + 3-Deoxy-D-manno-2-octulosonate => CMP-3-deoxy-D-manno-octulosonate + Diphosphate in the cytosol. 3-deoxy-manno-octulosonate cytidylyltransferase (EC 2.7.7.38), encoded by WP_011042948.1.
- CMP-3-deoxy-D-manno-octulosonate + 2,3,2'3'-Tetrakis(beta-hydroxymyristoyl)-D-glucosaminyl-1,6-beta-D-glucosamine 1,4'-bisphosphate => CMP + H+ + KDO-lipid IV(A) in the cytosol. 3-deoxy-D-manno-octulosonic acid transferase (EC 2.4.99.12), encoded by WP_011040993.1.
- CMP-3-deoxy-D-manno-octulosonate + KDO-lipid IV(A) => CMP + H+ + KDO(2)-lipid IV(A) in the cytosol. 3-deoxy-D-manno-octulosonic acid transferase (EC 2.4.99.13), encoded by WP_011040993.1.
- Dodecanoyl-ACP (n-C12:0ACP) + KDO(2)-lipid IV(A) => Acyl carrier protein + KDO(2)-lipid IV(A) with laurate in the cytosol. Endotoxin Synthesis (lauroyl transferase) (EC 2.3.1.241), encoded by WP_011044915.1.
- (R)-3-Hydroxytetradecanoyl-[acyl-carrier protein] + UDP-N-acetyl-D-glucosamine <=> Acyl carrier protein + UDP-3-O-(3-hydroxytetradecanoyl)-N-acetylglucosamine in the cytosol. UDP-N-acetylglucosamine acyltransferase (EC 2.3.1.129), encoded by WP_011042401.1 or (WP_011042401.1 and WP_011043112.1).
- H2O + UDP-3-O-(3-hydroxytetradecanoyl)-N-acetylglucosamine => Acetate + UDP-3-O-(3-hydroxytetradecanoyl)-D-glucosamine in the cytosol. UDP-3-O-acetylglucosamine deacetylase (EC 3.5.1.108), encoded by WP_011045186.1.
- (R)-3-Hydroxytetradecanoyl-[acyl-carrier protein] + UDP-3-O-(3-hydroxytetradecanoyl)-D-glucosamine => Acyl carrier protein + H+ + UDP-2,3-bis(3-hydroxytetradecanoyl)glucosamine in the cytosol. UDP-3-O-(3-hydroxymyristoyl)glucosamine acyltransferase (EC 2.3.1.191), encoded by WP_011042399.1.
- 2,3-Bis(3-hydroxytetradecanoyl)-beta-D-glucosaminyl 1-phosphate + UDP-2,3-bis(3-hydroxytetradecanoyl)glucosamine => H+ + Lipid A Disaccharide + UDP in the cytosol. Lipid A disaccaride synthase (EC 2.4.1.182), encoded by WP_011042404.1.
- ATP + Lipid A Disaccharide => ADP + H+ + 2,3,2'3'-Tetrakis(beta-hydroxymyristoyl)-D-glucosaminyl-1,6-beta-D-glucosamine 1,4'-bisphosphate in the cytosol. Tetraacyldisaccharide 4'kinase (EC 2.7.1.130), encoded by WP_011042946.1.
- H2O + UDP-2,3-bis(3-hydroxytetradecanoyl)glucosamine => 2 H+ + 2,3-Bis(3-hydroxytetradecanoyl)-beta-D-glucosaminyl 1-phosphate + UMP in the cytosol. UDP-sugar hydrolase (EC 3.6.1.54), encoded by WP_011044543.1.
- KDO(2)-lipid IV(A) with laurate + Myristoyl-ACP (n-C14:0ACP) => Acyl carrier protein + KDO(2)-lipid (A) in the cytosol. Endotoxin Synthesis (myristoyl transferase) (EC 2.3.1.243), no gene assigned.
- ATP [cytosol] + H2O [cytosol] + KDO(2)-lipid (A) [cytosol] => ADP [cytosol] + H+ [cytosol] + Phosphate [cytosol] + KDO(2)-lipid (A) [periplasm]. Lipid A transport via ABC system (periplasm), encoded by WP_011041158.1 or WP_049758012.1.
- ATP [cytosol] + H2O [cytosol] + KDO(2)-lipid (A) [periplasm] => ADP [cytosol] + H+ [cytosol] + Phosphate [cytosol] + KDO(2)-lipid (A) [extracellular space]. Lipid A transport via ABC system (periplasm to extracellular), no gene assigned.
- Cis-hexadec-9-enoyl-[acyl-carrier protein] (n-C16:1) + KDO(2)-lipid IV(A) => Acyl carrier protein + KDO(2)-lipid IV(A) with palmitoleoyl in the cytosol. Endotoxin Synthesis (palmitoleoyl ACP), encoded by WP_011044915.1.
- KDO(2)-lipid IV(A) with palmitoleoyl + Myristoyl-ACP (n-C14:0ACP) => Acyl carrier protein + Cold adapted KDO(2)-lipid (A) in the cytosol. Endotoxin Synthesis (myristoyl transferase), no gene assigned.
- ATP [cytosol] + H2O [cytosol] + Cold adapted KDO(2)-lipid (A) [cytosol] => ADP [cytosol] + H+ [cytosol] + Phosphate [cytosol] + Cold adapted KDO(2)-lipid (A) [periplasm]. Lipid (cold) A transport via ABC system (periplasm), encoded by WP_049758012.1.
- Cold adapted KDO(2)-lipid (A) [periplasm] => Cold adapted KDO(2)-lipid (A) [extracellular space]. Cold lipid A transport via vector (periplasm to extracellular), no gene assigned.